Citrate cycle (TCA cycle) - Planctopirus ephydatiae
KEGG pathway peh00020
Organism: Planctopirus ephydatiae (Prokaryotes > Bacteria > Planctomycetota > Planctopirus)
Genes are placed on KEGG's reference pathway by orthology. The organism may not use every step.
Class: Metabolism > Carbohydrate metabolism

[Citrate cycle (TCA cycle, Krebs cycle) (module M00009, complete in this genome)]
1. Acetyl-CoA + Oxaloacetate <=> Citrate. Citrate + CoA <=> Acetyl-CoA + H2O + Oxaloacetate (R00351, EC 2.3.3.1, 2.3.3.5). Catalysed by citrate synthase: citZ (Spb1_15340); 2-methylcitrate synthase: citZ (Spb1_15340), prpC (Spb1_37200).
2. Citrate <=> Isocitrate. Citrate <=> cis-Aconitate + H2O (R01325, EC 4.2.1.3). Catalysed by aconitate hydratase: acn (Spb1_30630). Then: Isocitrate <=> cis-Aconitate + H2O (R01900, EC 4.2.1.3). Catalysed by aconitate hydratase: acn. Alternatively: Citrate <=> Isocitrate (R01324, EC 4.2.1.3). Catalysed by aconitate hydratase: acn.
3. Isocitrate <=> 2-Oxoglutarate. Isocitrate + NAD+ <=> 2-Oxoglutarate + CO2 + NADH + H+ (R00709, EC 1.1.1.41). Catalysed by isocitrate dehydrogenase (NAD+): icd (Spb1_08490).
4. 2-Oxoglutarate + Enzyme N6-(lipoyl)lysine => [Dihydrolipoyllysine-residue succinyltransferase] S-succinyldihydrolipoyllysine. 2-Oxoglutarate + Thiamin diphosphate <=> 3-Carboxy-1-hydroxypropyl-ThPP + CO2 (R00621, EC 1.2.4.2). Catalysed by 2-oxoglutarate dehydrogenase E1 component: sucA (Spb1_14060). Then: 3-Carboxy-1-hydroxypropyl-ThPP + Enzyme N6-(lipoyl)lysine <=> [Dihydrolipoyllysine-residue succinyltransferase] S-succinyldihydrolipoyllysine + Thiamin diphosphate (R03316, EC 1.2.4.2). Catalysed by 2-oxoglutarate dehydrogenase E1 component: sucA. Alternatively: 2-Oxoglutarate + Enzyme N6-(lipoyl)lysine <=> [Dihydrolipoyllysine-residue succinyltransferase] S-succinyldihydrolipoyllysine + CO2 (R01700, EC 1.2.4.2). Catalysed by 2-oxoglutarate dehydrogenase E1 component: sucA.
5. [Dihydrolipoyllysine-residue succinyltransferase] S-succinyldihydrolipoyllysine <=> Succinyl-CoA + Enzyme N6-(dihydrolipoyl)lysine. Succinyl-CoA + Enzyme N6-(dihydrolipoyl)lysine <=> CoA + [Dihydrolipoyllysine-residue succinyltransferase] S-succinyldihydrolipoyllysine (R02570, EC 2.3.1.61). Catalysed by 2-oxoglutarate dehydrogenase E2 component (dihydrolipoamide succinyltransferase): sucB (Spb1_14050).
6. Enzyme N6-(dihydrolipoyl)lysine <=> Enzyme N6-(lipoyl)lysine. Enzyme N6-(dihydrolipoyl)lysine + NAD+ <=> Enzyme N6-(lipoyl)lysine + NADH + H+ (R07618, EC 1.8.1.4). Catalysed by dihydrolipoyl dehydrogenase: lpd (Spb1_40300).
7. Succinyl-CoA <=> Succinate. ATP + Succinate + CoA <=> ADP + Orthophosphate + Succinyl-CoA (R00405, EC 6.2.1.5). Catalysed by succinyl-CoA synthetase alpha subunit: sucD_2 (Spb1_31880); succinyl-CoA synthetase beta subunit: sucC (Spb1_31890).
8. Succinate <=> Fumarate. Quinone + Succinate <=> Hydroquinone + Fumarate (R02164, EC 1.3.5.1). Catalysed by succinate dehydrogenase flavoprotein subunit: frdA (Spb1_32380); succinate dehydrogenase iron-sulfur subunit: frdB (Spb1_32390); succinate dehydrogenase cytochrome b subunit: Spb1_32370.
9. Fumarate <=> (S)-Malate. (S)-Malate <=> Fumarate + H2O (R01082, EC 4.2.1.2). Catalysed by fumarate hydratase, class II: fumC (Spb1_15680).
10. (S)-Malate <=> Oxaloacetate. (S)-Malate + NAD+ <=> Oxaloacetate + NADH + H+ (R00342, EC 1.1.1.37). Catalysed by malate dehydrogenase: mdh (Spb1_18250).

[Pyruvate oxidation, pyruvate => acetyl-CoA (module M00307, complete in this genome)]
1. Pyruvate + Thiamin diphosphate => 2-(alpha-Hydroxyethyl)thiamine diphosphate. Pyruvate + Thiamin diphosphate <=> 2-(alpha-Hydroxyethyl)thiamine diphosphate + CO2 (R00014, EC 1.2.4.1). Catalysed by pyruvate dehydrogenase E1 component: aceE (Spb1_01000).
2. 2-(alpha-Hydroxyethyl)thiamine diphosphate + Enzyme N6-(lipoyl)lysine <=> [Dihydrolipoyllysine-residue acetyltransferase] S-acetyldihydrolipoyllysine + Thiamin diphosphate (R03270, EC 1.2.4.1). Catalysed by pyruvate dehydrogenase E1 component: aceE.
3. [Dihydrolipoyllysine-residue acetyltransferase] S-acetyldihydrolipoyllysine <=> Acetyl-CoA + Enzyme N6-(dihydrolipoyl)lysine. Acetyl-CoA + Enzyme N6-(dihydrolipoyl)lysine <=> CoA + [Dihydrolipoyllysine-residue acetyltransferase] S-acetyldihydrolipoyllysine (R02569, EC 2.3.1.12). Catalysed by pyruvate dehydrogenase E2 component (dihydrolipoyllysine-residue acetyltransferase): aceF (Spb1_00990).
Alternative to steps 1-3: Pyruvate => Acetyl-CoA. Pyruvate + CoA + NAD+ <=> Acetyl-CoA + CO2 + NADH + H+ (R00209, EC 1.2.1.104). Catalysed by pyruvate dehydrogenase E1 component: aceE; dihydrolipoyl dehydrogenase: lpd; pyruvate dehydrogenase E2 component (dihydrolipoyllysine-residue acetyltransferase): aceF.
4. Enzyme N6-(dihydrolipoyl)lysine <=> Enzyme N6-(lipoyl)lysine. Reaction R07618 (lpd), as in step 6 of module M00009.

[Further reactions]
Oxaloacetate => Phosphoenolpyruvate. ATP + Oxaloacetate <=> ADP + Phosphoenolpyruvate + CO2 (R00341, EC 4.1.1.49). Catalysed by phosphoenolpyruvate carboxykinase (ATP): pckA (Spb1_30370).

[Modules complete in this genome]
Citrate cycle, first carbon oxidation, oxaloacetate => 2-oxoglutarate (M00010)
Citrate cycle, second carbon oxidation, 2-oxoglutarate => oxaloacetate (M00011)
Gluconeogenesis, oxaloacetate => fructose-6P (M00003)
Citrate cycle (TCA cycle, Krebs cycle) (M00009)
Pyruvate oxidation, pyruvate => acetyl-CoA (M00307)
